Heme O biosynthesis in Pseudoxanthomonas composti

Class: Porphyrin-containing compound metabolism. Proteins placed by automatic annotation (unreviewed entries).

Sub-pathway: heme O from protoheme
Step 1 of 1: heme o synthase (EC 2.5.1.141). Genes: cyoE (EPA99_17795, A0A4Q1JQZ5)
  heme b + (2E,6E)-farnesyl diphosphate + H2O = Fe(II)-heme o + diphosphate [RHEA:28070]
